Organism: Neobittarella massiliensis (ex Bilen et al. 2018). Proteins placed by automatic annotation (unreviewed entries).

Sub-pathway: CoA from (R)-pantothenate
Step 1 of 5: pantothenate kinase (EC 2.7.1.33). Genes: coaX (H8K20_04115, A0A8J6IE94), coaX (H8K20_03105, A0A8J6IKR2)
  (R)-pantothenate + ATP = (R)-4'-phosphopantothenate + ADP + H(+) [RHEA:16373]
Step 3 of 5: phosphopantothenoylcysteine decarboxylase (EC 4.1.1.36); phosphopantothenate--cysteine ligase (CTP) (EC 6.3.2.5). Genes: coaBC (H8K20_03990, A0A8J6IMU9)
  N-[(R)-4-phosphopantothenoyl]-L-cysteine + H(+) = (R)-4'-phosphopantetheine + CO2 [RHEA:16793]
  (R)-4'-phosphopantothenate + L-cysteine + CTP = N-[(R)-4-phosphopantothenoyl]-L-cysteine + CMP + diphosphate + H(+) [RHEA:19397]
Step 4 of 5: pantetheine-phosphate adenylyltransferase (EC 2.7.7.3). Genes: coaD (H8K20_11640, A0A8J6ILW8)
  (R)-4'-phosphopantetheine + ATP + H(+) = 3'-dephospho-CoA + diphosphate [RHEA:19801]
Step 5 of 5: dephospho-CoA kinase (EC 2.7.1.24). Genes: coaE (H8K20_05975, A0A8J6LUN3)
  3'-dephospho-CoA + ATP = ADP + CoA + H(+) [RHEA:18245]

Pathway: coenzyme A biosynthesis (cofactor biosynthesis) in Neobittarella massiliensis (ex Bilen et al. 2018).
